Galactose metabolism in Oenococcus oeni PSU 1
Subsystem of EMBL GEMs Oenococcus oeni PSU 1, a genome-scale metabolic model of Oenococcus oeni PSU 1. It holds 4 reactions and 2 genes.
The model file names no subsystems; reactions are grouped by the subsystem or pathway that their identifiers have in BiGG, VMH, KEGG or MetaCyc, so a group may be only a fragment of its pathway.

1. Galactose 1 phosphate uridylyltransferase (GALT), EC 2.7.7.64
   Alpha-D-Galactose 1-phosphate + H+ + UTP ⇌ Diphosphate + UDPgalactose  (cytosol)
   Genes: WP_002826268.1

2. Raffinose galactohydrolase (RAFGH), EC 3.2.1.22
   H2O + Raffinose → D-Galactose + Sucrose  (cytosol)
   Genes: WP_011677839.1

3. Beta-glucuronidase (tryptophanyl) (GLCAASE3)
   H2O + Tryptophanyl-beta-D-glucuronide → D-Glucuronate + H+ + L-Tryptophan  (cytosol)

4. Glucuronosyltransferase (tryptophanyl) (GLCURT)
   L-Tryptophan + UDP-D-glucuronate ⇌ UDP + Tryptophanyl-beta-D-glucuronide  (cytosol)